# Purine metabolism - Pecten maximus (king scallop)
KEGG pathway pmax00230
Organism: Pecten maximus (king scallop) (Eukaryotes > Animals > other Protostomes > Mollusks)
Genes are placed on KEGG's reference pathway by orthology. The organism may not use every step.
Class: Metabolism > Nucleotide metabolism

De novo purine biosynthesis, PRPP + glutamine => IMP (module M00048, complete in this genome):
(1) 5-Phospho-alpha-D-ribose 1-diphosphate + L-Glutamine => 5-Phosphoribosylamine. 5-Phosphoribosylamine + Diphosphate + L-Glutamate <=> L-Glutamine + 5-Phospho-alpha-D-ribose 1-diphosphate + H2O (R01072, EC 2.4.2.14). Catalysed by amidophosphoribosyltransferase: 117329259.
(2) 5-Phosphoribosylamine => 5'-Phosphoribosylglycinamide. ATP + 5-Phosphoribosylamine + Glycine <=> ADP + Orthophosphate + 5'-Phosphoribosylglycinamide (R04144, EC 6.3.4.13). Catalysed by phosphoribosylamine--glycine ligase / phosphoribosylglycinamide formyltransferase / phosphoribosylformylglycinamidine cyclo-ligase: 117345237.
(3) 5'-Phosphoribosylglycinamide => 5'-Phosphoribosyl-N-formylglycinamide. 10-Formyltetrahydrofolate + 5'-Phosphoribosylglycinamide <=> Tetrahydrofolate + 5'-Phosphoribosyl-N-formylglycinamide (R04325, EC 2.1.2.2). Catalysed by phosphoribosylamine--glycine ligase / phosphoribosylglycinamide formyltransferase / phosphoribosylformylglycinamidine cyclo-ligase: 117345237.
(4) 5'-Phosphoribosyl-N-formylglycinamide => 2-(Formamido)-N1-(5'-phosphoribosyl)acetamidine. ATP + 5'-Phosphoribosyl-N-formylglycinamide + L-Glutamine + H2O <=> ADP + Orthophosphate + 2-(Formamido)-N1-(5'-phosphoribosyl)acetamidine + L-Glutamate (R04463, EC 6.3.5.3). Catalysed by phosphoribosylformylglycinamidine synthase: 117329017.
(5) 2-(Formamido)-N1-(5'-phosphoribosyl)acetamidine => Aminoimidazole ribotide. ATP + 2-(Formamido)-N1-(5'-phosphoribosyl)acetamidine <=> ADP + Orthophosphate + Aminoimidazole ribotide (R04208, EC 6.3.3.1). Catalysed by phosphoribosylamine--glycine ligase / phosphoribosylglycinamide formyltransferase / phosphoribosylformylglycinamidine cyclo-ligase: 117345237.
(6) Aminoimidazole ribotide => 5-Carboxyamino-1-(5-phospho-D-ribosyl)imidazole. Reaction R07404. No gene is listed for this step.
(7) 5-Carboxyamino-1-(5-phospho-D-ribosyl)imidazole <=> 1-(5-Phospho-D-ribosyl)-5-amino-4-imidazolecarboxylate. Reaction R07405. No gene is listed for this step.
  Alternative to steps 6-7: Aminoimidazole ribotide <=> 1-(5-Phospho-D-ribosyl)-5-amino-4-imidazolecarboxylate. 1-(5-Phospho-D-ribosyl)-5-amino-4-imidazolecarboxylate <=> Aminoimidazole ribotide + CO2 (R04209, EC 4.1.1.21). Catalysed by phosphoribosylaminoimidazole carboxylase / phosphoribosylaminoimidazole-succinocarboxamide synthase: 117329261.
(8) 1-(5-Phospho-D-ribosyl)-5-amino-4-imidazolecarboxylate <=> 1-(5'-Phosphoribosyl)-5-amino-4-(N-succinocarboxamide)-imidazole. ATP + 1-(5-Phospho-D-ribosyl)-5-amino-4-imidazolecarboxylate + L-Aspartate <=> ADP + Orthophosphate + 1-(5'-Phosphoribosyl)-5-amino-4-(N-succinocarboxamide)-imidazole (R04591, EC 6.3.2.6). Catalysed by phosphoribosylaminoimidazole carboxylase / phosphoribosylaminoimidazole-succinocarboxamide synthase: 117329261.
(9) 1-(5'-Phosphoribosyl)-5-amino-4-(N-succinocarboxamide)-imidazole <=> 1-(5'-Phosphoribosyl)-5-amino-4-imidazolecarboxamide. 1-(5'-Phosphoribosyl)-5-amino-4-(N-succinocarboxamide)-imidazole <=> Fumarate + 1-(5'-Phosphoribosyl)-5-amino-4-imidazolecarboxamide (R04559, EC 4.3.2.2). Catalysed by adenylosuccinate lyase: 117343214.
(10) 1-(5'-Phosphoribosyl)-5-amino-4-imidazolecarboxamide => 1-(5'-Phosphoribosyl)-5-formamido-4-imidazolecarboxamide. 10-Formyltetrahydrofolate + 1-(5'-Phosphoribosyl)-5-amino-4-imidazolecarboxamide <=> Tetrahydrofolate + 1-(5'-Phosphoribosyl)-5-formamido-4-imidazolecarboxamide (R04560, EC 2.1.2.3). Catalysed by phosphoribosylaminoimidazolecarboxamide formyltransferase / IMP cyclohydrolase: 117320689, 117322393.
(11) 1-(5'-Phosphoribosyl)-5-formamido-4-imidazolecarboxamide <=> IMP. IMP + H2O <=> 1-(5'-Phosphoribosyl)-5-formamido-4-imidazolecarboxamide (R01127, EC 3.5.4.10). Catalysed by phosphoribosylaminoimidazolecarboxamide formyltransferase / IMP cyclohydrolase: 117320689, 117322393.

Adenine ribonucleotide degradation, AMP => Urate (module M00958, complete in this genome):
(1) AMP => IMP. AMP + H2O <=> IMP + Ammonia (R00181, EC 3.5.4.6). Catalysed by AMP deaminase: 117341131.
(2) IMP => Inosine. IMP + H2O <=> Inosine + Orthophosphate (R01126, EC 3.1.3.5). Catalysed by 5'-nucleotidase: 117316900, 117326765, 117328124.
(3) From the substrate of step 1: AMP => Adenosine. AMP + H2O <=> Adenosine + Orthophosphate (R00183, EC 3.1.3.5). Catalysed by 5'-nucleotidase: 117316900, 117326765, 117328124.
(4) Adenosine => Inosine. Adenosine + H2O <=> Inosine + Ammonia (R01560, EC 3.5.4.4). Catalysed by adenosine deaminase: 117316442; purine-nucleoside/S-methyl-5'-thioadenosine phosphorylase / adenosine deaminase: 117334392; adenosine deaminase CECR1: 117336478.
(5) Inosine <=> Hypoxanthine. Inosine + Orthophosphate <=> Hypoxanthine + alpha-D-Ribose 1-phosphate (R01863, EC 2.4.2.1). Catalysed by purine-nucleoside phosphorylase: 117337305; purine-nucleoside/S-methyl-5'-thioadenosine phosphorylase / adenosine deaminase: 117334392.
(6) Hypoxanthine => Xanthine. Hypoxanthine + NAD+ + H2O <=> Xanthine + NADH + H+ (R01768, EC 1.17.1.4). Catalysed by xanthine dehydrogenase/oxidase: 117314925, 117317704, 117321650, 117324561, 117335971, 117336390. Alternatively: Hypoxanthine + Oxygen + H2O <=> Xanthine + Hydrogen peroxide (R01769, EC 1.17.3.2). Catalysed by xanthine dehydrogenase/oxidase: 117314925, 117317704, 117321650, 117324561, 117335971, 117336390.
(7) Xanthine => Urate. Xanthine + NAD+ + H2O <=> Urate + NADH + H+ (R02103, EC 1.17.1.4). Catalysed by xanthine dehydrogenase/oxidase: 117314925, 117317704, 117321650, 117324561, 117335971, 117336390. Alternatively: Xanthine + H2O + Oxygen <=> Urate + Hydrogen peroxide (R02107, EC 1.17.3.2). Catalysed by xanthine dehydrogenase/oxidase: 117314925, 117317704, 117321650, 117324561, 117335971, 117336390.

Purine degradation, xanthine => urea (module M00546, complete in this genome):
(1) Xanthine => Urate. Reaction R02103 (117314925, 117317704, 117321650, 117324561, 117335971, 117336390), as in step 7 of module M00958. Alternatively: Reaction R02107 (117314925, 117317704, 117321650, 117324561, 117335971, 117336390), as in step 7 of module M00958.
(2) Urate => 5-Hydroxyisourate. Urate + Oxygen + H2O <=> 5-Hydroxyisourate + Hydrogen peroxide (R02106, EC 1.7.3.3). Catalysed by urate oxidase: 117321933.
(3) 5-Hydroxyisourate => 5-Hydroxy-2-oxo-4-ureido-2,5-dihydro-1H-imidazole-5-carboxylate. 5-Hydroxyisourate + H2O <=> 5-Hydroxy-2-oxo-4-ureido-2,5-dihydro-1H-imidazole-5-carboxylate (R06601, EC 3.5.2.17). Catalysed by 5-hydroxyisourate hydrolase: 117329286.
(4) 5-Hydroxy-2-oxo-4-ureido-2,5-dihydro-1H-imidazole-5-carboxylate => (S)-Allantoin. 5-Hydroxy-2-oxo-4-ureido-2,5-dihydro-1H-imidazole-5-carboxylate <=> (S)-Allantoin + CO2 (R06604, EC 4.1.1.97). Catalysed by 2-oxo-4-hydroxy-4-carboxy-5-ureidoimidazoline decarboxylase: 117329120.
(5) (S)-Allantoin <=> Allantoate. (S)-Allantoin + H2O <=> Allantoate (R02425, EC 3.5.2.5). Catalysed by allantoinase: 117344745.
(6) Allantoate <=> Urea. Allantoate + H2O <=> (S)-Ureidoglycolate + Urea (R02422, EC 3.5.3.4). Catalysed by allantoicase: 117339002.

Adenine ribonucleotide biosynthesis, IMP => ADP,ATP (module M00049, complete in this genome):
(1) IMP => N6-(1,2-Dicarboxyethyl)-AMP. GTP + IMP + L-Aspartate <=> GDP + Orthophosphate + N6-(1,2-Dicarboxyethyl)-AMP (R01135, EC 6.3.4.4). Catalysed by adenylosuccinate synthase: 117323635.
(2) N6-(1,2-Dicarboxyethyl)-AMP => AMP. N6-(1,2-Dicarboxyethyl)-AMP <=> Fumarate + AMP (R01083, EC 4.3.2.2). Catalysed by adenylosuccinate lyase: 117343214.
(3) AMP <=> ADP. ATP + AMP <=> 2 ADP (R00127, EC 2.7.4.3). Catalysed by adenylate kinase: 117317089, 117319193, 117321852, 117323673; adenylate kinase: 117334963; adenylate/nucleoside-diphosphate kinase: 117327230. Alternatively: Nucleoside triphosphate + AMP <=> NDP + ADP (R00333, EC 2.7.4.10). Catalysed by nucleoside-triphosphate--adenylate kinase: 117325685.
(4) ADP <=> ATP. ATP + NDP <=> ADP + Nucleoside triphosphate (R00331, EC 2.7.4.6). Catalysed by nucleoside-diphosphate kinase: 117324114, 117342040; adenylate/nucleoside-diphosphate kinase: 117327230.

Guanine ribonucleotide degradation, GMP => Urate (module M00959, complete in this genome):
(1) GMP => Guanosine. GMP + H2O <=> Guanosine + Orthophosphate (R01227, EC 3.1.3.5). Catalysed by 5'-nucleotidase: 117316900, 117326765, 117328124.
(2) Guanosine <=> Guanine. Guanosine + Orthophosphate <=> Guanine + alpha-D-Ribose 1-phosphate (R02147, EC 2.4.2.1). Catalysed by purine-nucleoside phosphorylase: 117337305; purine-nucleoside/S-methyl-5'-thioadenosine phosphorylase / adenosine deaminase: 117334392.
(3) Guanine => Xanthine. Guanine + H2O <=> Xanthine + Ammonia (R01676, EC 3.5.4.3). Catalysed by guanine deaminase: 117340606, 117342780.
(4) Xanthine => Urate. Reaction R02103 (117314925, 117317704, 117321650, 117324561, 117335971, 117336390), as in step 7 of module M00958. Alternatively: Reaction R02107 (117314925, 117317704, 117321650, 117324561, 117335971, 117336390), as in step 7 of module M00958.

Deoxyribonucleotide biosynthesis, ADP/GDP/CDP/UDP => dATP/dGTP/dCTP/dUTP (module M00053, complete in this genome):
(1) ADP => dADP. dADP + Thioredoxin disulfide + H2O <=> Thioredoxin + ADP (R02017, EC 1.17.4.1). Catalysed by ribonucleoside-diphosphate reductase subunit M1: 117329071; ribonucleoside-diphosphate reductase subunit M2: 117325265, 117336835.
(2) dADP <=> dATP. ATP + dADP <=> ADP + dATP (R01137, EC 2.7.4.6). Catalysed by nucleoside-diphosphate kinase: 117324114, 117342040; adenylate/nucleoside-diphosphate kinase: 117327230.
(3) New starting compound: GDP => dGDP. dGDP + Thioredoxin disulfide + H2O <=> GDP + Thioredoxin (R02019, EC 1.17.4.1). Catalysed by ribonucleoside-diphosphate reductase subunit M1: 117329071; ribonucleoside-diphosphate reductase subunit M2: 117325265, 117336835.
(4) dGDP <=> dGTP. ATP + dGDP <=> ADP + dGTP (R01857, EC 2.7.4.6). Catalysed by nucleoside-diphosphate kinase: 117324114, 117342040; adenylate/nucleoside-diphosphate kinase: 117327230.
(5) New starting compound: CDP => dCDP. dCDP + Thioredoxin disulfide + H2O <=> Thioredoxin + CDP (R02024, EC 1.17.4.1). Catalysed by ribonucleoside-diphosphate reductase subunit M1: 117329071; ribonucleoside-diphosphate reductase subunit M2: 117325265, 117336835.
(6) dCDP => dCTP. ATP + dCDP <=> ADP + dCTP (R02326, EC 2.7.4.6). Catalysed by nucleoside-diphosphate kinase: 117324114, 117342040; adenylate/nucleoside-diphosphate kinase: 117327230.
(7) New starting compound: UDP => dUDP. dUDP + Thioredoxin disulfide + H2O <=> Thioredoxin + UDP (R02018, EC 1.17.4.1). Catalysed by ribonucleoside-diphosphate reductase subunit M1: 117329071; ribonucleoside-diphosphate reductase subunit M2: 117325265, 117336835.
(8) dUDP => dUTP. ATP + dUDP <=> ADP + dUTP (R02331, EC 2.7.4.6). Catalysed by nucleoside-diphosphate kinase: 117324114, 117342040; adenylate/nucleoside-diphosphate kinase: 117327230.

Guanine ribonucleotide biosynthesis, IMP => GDP,GTP (module M00050, partly present):
(1) IMP => Xanthosine 5'-phosphate. IMP + NAD+ + H2O <=> Xanthosine 5'-phosphate + NADH + H+ (R01130, EC 1.1.1.205). Catalysed by IMP dehydrogenase: 117330892.
(2) Xanthosine 5'-phosphate => GMP. ATP + Xanthosine 5'-phosphate + Ammonia <=> AMP + Diphosphate + GMP (R01230, EC 6.3.5.2). Catalysed by GMP synthase (glutamine-hydrolysing): 117345190. Alternatively: ATP + Xanthosine 5'-phosphate + L-Glutamine + H2O <=> AMP + Diphosphate + GMP + L-Glutamate (R01231, EC 6.3.5.2). Catalysed by GMP synthase (glutamine-hydrolysing): 117345190.
(3) GMP <=> GDP. Reaction R00332. No gene is listed for this step.
(4) GDP <=> GTP. ATP + GDP <=> ADP + GTP (R00330, EC 2.7.4.6). Catalysed by nucleoside-diphosphate kinase: 117324114, 117342040; adenylate/nucleoside-diphosphate kinase: 117327230.

Further reactions:
  D-Ribose 5-phosphate => 5-Phospho-alpha-D-ribose 1-diphosphate. ATP + D-Ribose 5-phosphate <=> AMP + 5-Phospho-alpha-D-ribose 1-diphosphate (R01049, EC 2.7.6.1). Catalysed by ribose-phosphate pyrophosphokinase: 117329914.
  1-(5'-Phosphoribosyl)-5-amino-4-imidazolecarboxamide <=> 5-Amino-4-imidazolecarboxyamide. 1-(5'-Phosphoribosyl)-5-amino-4-imidazolecarboxamide + Diphosphate <=> 5-Amino-4-imidazolecarboxyamide + 5-Phospho-alpha-D-ribose 1-diphosphate (R04378, EC 2.4.2.7). Catalysed by adenine phosphoribosyltransferase: 117337433, 117337635.
  Hypoxanthine => IMP. IMP + Diphosphate <=> Hypoxanthine + 5-Phospho-alpha-D-ribose 1-diphosphate (R01132, EC 2.4.2.8). Catalysed by hypoxanthine phosphoribosyltransferase: 117343750.
  Adenine <=> Deoxyadenosine. Deoxyadenosine + Orthophosphate <=> Adenine + 2-Deoxy-D-ribose 1-phosphate (R02557, EC 2.4.2.1). Catalysed by purine-nucleoside phosphorylase: 117337305.
  dAMP <=> dADP. ATP + dAMP <=> ADP + dADP (R01547, EC 2.7.4.3). Catalysed by adenylate kinase: 117317089, 117319193, 117321852, 117323673; adenylate kinase: 117334963; adenylate/nucleoside-diphosphate kinase: 117327230.
  dAMP <=> Deoxyadenosine. dAMP + H2O <=> Deoxyadenosine + Orthophosphate (R02088, EC 3.1.3.5, 3.1.3.89). Catalysed by 5'-deoxynucleotidase: 117316112; 5'-nucleotidase: 117316900, 117326765, 117328124.
  Deoxyadenosine => Deoxyinosine. Deoxyadenosine + H2O <=> Deoxyinosine + Ammonia (R02556, EC 3.5.4.4). Catalysed by adenosine deaminase: 117316442; adenosine deaminase CECR1: 117336478.
  Deoxyinosine <=> Hypoxanthine. Deoxyinosine + Orthophosphate <=> Hypoxanthine + 2-Deoxy-D-ribose 1-phosphate (R02748, EC 2.4.2.1). Catalysed by purine-nucleoside phosphorylase: 117337305.
  Adenine => 8-Hydroxyadenine. Adenine + NAD+ + H2O <=> 8-Hydroxyadenine + NADH + H+ (R12987, EC 1.17.1.4). Catalysed by xanthine dehydrogenase/oxidase: 117314925, 117317704, 117321650, 117324561, 117335971, 117336390.
  8-Hydroxyadenine => 2,8-Dihydroxyadenine. 8-Hydroxyadenine + NAD+ + H2O <=> 2,8-Dihydroxyadenine + NADH + H+ (R12988, EC 1.17.1.4). Catalysed by xanthine dehydrogenase/oxidase: 117314925, 117317704, 117321650, 117324561, 117335971, 117336390.
  8-Hydroxyadenine => 2,8-Dihydroxyadenine. 8-Hydroxyadenine + H2O + Oxygen <=> 2,8-Dihydroxyadenine + Hydrogen peroxide (R12990, EC 1.17.3.2). Catalysed by xanthine dehydrogenase/oxidase: 117314925, 117317704, 117321650, 117324561, 117335971, 117336390.
  Adenine => 8-Hydroxyadenine. Adenine + H2O + Oxygen <=> 8-Hydroxyadenine + Hydrogen peroxide (R12989, EC 1.17.3.2). Catalysed by xanthine dehydrogenase/oxidase: 117314925, 117317704, 117321650, 117324561, 117335971, 117336390.
  AMP <=> Adenine. AMP + Diphosphate <=> Adenine + 5-Phospho-alpha-D-ribose 1-diphosphate (R00190, EC 2.4.2.7). Catalysed by adenine phosphoribosyltransferase: 117337433, 117337635.
  Adenosine <=> AMP. ATP + Adenosine <=> ADP + AMP (R00185, EC 2.7.1.20). Catalysed by adenosine kinase: 117334067, 117339152.
  Adenosine <=> Adenine. Adenosine + Orthophosphate <=> Adenine + alpha-D-Ribose 1-phosphate (R01561, EC 2.4.2.1). Catalysed by purine-nucleoside phosphorylase: 117337305; purine-nucleoside/S-methyl-5'-thioadenosine phosphorylase / adenosine deaminase: 117334392.
  Xanthine => Xanthosine 5'-phosphate. Xanthosine 5'-phosphate + Diphosphate <=> Xanthine + 5-Phospho-alpha-D-ribose 1-diphosphate (R02142, EC 2.4.2.8). Catalysed by hypoxanthine phosphoribosyltransferase: 117343750.
  Xanthosine 5'-phosphate => Xanthosine. Xanthosine 5'-phosphate + H2O <=> Xanthosine + Orthophosphate (R02719, EC 3.1.3.5). Catalysed by 5'-nucleotidase: 117316900, 117326765, 117328124.
  Xanthosine <=> Xanthine. Xanthosine + Orthophosphate <=> Xanthine + alpha-D-Ribose 1-phosphate (R02297, EC 2.4.2.1). Catalysed by purine-nucleoside phosphorylase: 117337305.
  Urea => HCO3- + Ammonia. Urea + 2 H2O <=> HCO3- + 2 Ammonia (R13420, EC 3.5.1.5). Catalysed by urease: 117344590.
  ADP => AMP. ADP + H2O <=> AMP + Orthophosphate (R00122, EC 3.6.1.5). Catalysed by apyrase: 117338745.
  P1,P4-Bis(5'-adenosyl)tetraphosphate => ATP. P1,P4-Bis(5'-adenosyl)tetraphosphate + H2O <=> ATP + AMP (R00184, EC 3.6.1.17). Catalysed by bis(5'-nucleosidyl)-tetraphosphatase: 117334180.
  ATP => ADP. ATP + H2O <=> ADP + Orthophosphate (R00086, EC 3.6.1.15, 3.6.1.5). Catalysed by apyrase: 117338745; nucleoside-triphosphatase: 117323689.
  ATP => 3',5'-Cyclic AMP. ATP <=> 3',5'-Cyclic AMP + Diphosphate (R00089, EC 4.6.1.1). Catalysed by adenylate cyclase 1: 117343252; adenylate cyclase 2: 117337564; adenylate cyclase 5: 117343741; adenylate cyclase 8: 117316821; adenylate cyclase 9: 117329864; adenylate cyclase 10: 117323174.
  3',5'-Cyclic AMP => AMP. 3',5'-Cyclic AMP + H2O <=> AMP (R00191, EC 3.1.4.17, 3.1.4.53). Catalysed by cAMP-specific phosphodiesterase 4: 117325438; dual 3',5'-cyclic-AMP and -GMP phosphodiesterase 11: 117328002; calcium/calmodulin-dependent 3',5'-cyclic nucleotide phosphodiesterase: 117317254; cGMP-dependent 3',5'-cyclic phosphodiesterase: 117329332; high affinity cAMP-specific 3',5'-cyclic phosphodiesterase 7: 117325139; high affinity cAMP-specific and IBMX-insensitive 3',5'-cyclic phosphodiesterase 8: 117334759; cAMP and cAMP-inhibited cGMP 3',5'-cyclic phosphodiesterase 10: 117325621, 117342980; cGMP-inhibited 3',5'-cyclic phosphodiesterase A: 117326939.
  GMP => IMP. IMP + Ammonia + NADP+ <=> GMP + NADPH + H+ (R01134, EC 1.7.1.7). Catalysed by GMP reductase: 117337382.
  Guanine => GMP. GMP + Diphosphate <=> Guanine + 5-Phospho-alpha-D-ribose 1-diphosphate (R01229, EC 2.4.2.8). Catalysed by hypoxanthine phosphoribosyltransferase: 117343750.
  GDP => GMP. GDP + H2O <=> GMP + Orthophosphate (R00328, EC 3.6.1.5, 3.6.1.6). Catalysed by apyrase: 117338745; soluble calcium-activated nucleotidase 1: 117329991.
  dGTP => dGMP. dGTP + H2O <=> dGMP + Diphosphate (R01855, EC 3.6.1.-). Catalysed by XTP/dITP diphosphohydrolase: 117326281.
  dGMP <=> Deoxyguanosine. dGMP + H2O <=> Deoxyguanosine + Orthophosphate (R01968, EC 3.1.3.5, 3.1.3.89). Catalysed by 5'-deoxynucleotidase: 117316112; 5'-nucleotidase: 117316900, 117326765, 117328124.
  N6-Succino-2-amino-2'-deoxyadenylate => dZMP. N6-Succino-2-amino-2'-deoxyadenylate <=> dZMP + Fumarate (R12851, EC 4.3.2.2). Catalysed by adenylosuccinate lyase: 117343214.
  dZDP => dZTP. dZDP + ATP <=> dZTP + ADP (R12853, EC 2.7.4.6). Catalysed by nucleoside-diphosphate kinase: 117324114, 117342040.
  Deoxyguanosine <=> Guanine. Deoxyguanosine + Orthophosphate <=> Guanine + 2-Deoxy-D-ribose 1-phosphate (R01969, EC 2.4.2.1). Catalysed by purine-nucleoside phosphorylase: 117337305.
  GTP => GDP. GTP + H2O <=> GDP + Orthophosphate (R00335, EC 3.6.1.5). Catalysed by apyrase: 117338745.
  Guanosine 3',5'-bis(diphosphate) <=> GDP. Guanosine 3',5'-bis(diphosphate) + H2O <=> GDP + Diphosphate (R00336, EC 3.1.7.2). Catalysed by guanosine-3',5'-bis(diphosphate) 3'-pyrophosphohydrolase: 117332491.
  GTP => 3',5'-Cyclic GMP. GTP <=> 3',5'-Cyclic GMP + Diphosphate (R00434, EC 4.6.1.1, 4.6.1.2). Catalysed by guanylate cyclase, other: 117335489; adenylate cyclase 1: 117343252; adenylate cyclase 2: 117337564; adenylate cyclase 5: 117343741; adenylate cyclase 8: 117316821; adenylate cyclase 9: 117329864; adenylate cyclase 10: 117323174; guanylate cyclase soluble subunit alpha: 117329070; guanylate cyclase soluble subunit beta: 117329069; guanylate cyclase 2F: 117342772; atrial natriuretic peptide receptor 1: 117332154, 117334734; atrial natriuretic peptide receptor 2: 117325107.
  3',5'-Cyclic GMP => GMP. 3',5'-Cyclic GMP + H2O <=> GMP (R01234, EC 3.1.4.17, 3.1.4.35). Catalysed by dual 3',5'-cyclic-AMP and -GMP phosphodiesterase 11: 117328002; calcium/calmodulin-dependent 3',5'-cyclic nucleotide phosphodiesterase: 117317254; retinal rod rhodopsin-sensitive cGMP 3',5'-cyclic phosphodiesterase subunit delta: 117344878; high affinity cGMP-specific 3',5'-cyclic phosphodiesterase 9: 117341462; cGMP-specific 3',5'-cyclic phosphodiesterase, invertebrate: 117339641; cGMP-dependent 3',5'-cyclic phosphodiesterase: 117329332; cAMP and cAMP-inhibited cGMP 3',5'-cyclic phosphodiesterase 10: 117325621, 117342980; cGMP-inhibited 3',5'-cyclic phosphodiesterase A: 117326939.
  GTP => P1,P4-Bis(5'-guanosyl) tetraphosphate. P1,P4-Bis(5'-guanosyl) tetraphosphate + H2O <=> GTP + GMP (R01232, EC 3.6.1.17). Catalysed by bis(5'-nucleosidyl)-tetraphosphatase: 117334180.
  P1,P3-Bis(5'-adenosyl) triphosphate => ADP. P1,P3-Bis(5'-adenosyl) triphosphate + H2O <=> ADP + AMP (R00187, EC 3.6.1.29). Catalysed by ectonucleotide pyrophosphatase/phosphodiesterase family member 4: 117327231.
  ITP => IDP. ITP + H2O <=> IDP + Orthophosphate (R00719, EC 3.6.1.5). Catalysed by apyrase: 117338745.
  IDP <=> ITP. ATP + IDP <=> ADP + ITP (R00722, EC 2.7.4.6). Catalysed by nucleoside-diphosphate kinase: 117324114, 117342040; adenylate/nucleoside-diphosphate kinase: 117327230.
  ITP => IMP. ITP + H2O <=> IMP + Diphosphate (R00720, EC 3.6.1.66). Catalysed by XTP/dITP diphosphohydrolase: 117326281.
  IDP => IMP. IDP + H2O <=> IMP + Orthophosphate (R00961, EC 3.6.1.5, 3.6.1.6, 3.6.1.64). Catalysed by apyrase: 117338745; soluble calcium-activated nucleotidase 1: 117329991; U8 snoRNA-decapping enzyme: 117321138, 117332919.
  ADP-ribose => D-Ribose 5-phosphate. ADP-ribose + H2O <=> AMP + D-Ribose 5-phosphate (R01054, EC 3.6.1.13). Catalysed by ADP-ribose diphosphatase / 8-oxo-dGDP phosphatase / ADP-D-ribose pyrophosphorylase: 117331692; ADP-ribose diphosphatase: 117329600.
  alpha-D-Ribose 1-phosphate <=> D-Ribose 5-phosphate (R01057, EC 5.4.2.2, 5.4.2.7). Catalysed by phosphoglucomutase: 117325668; phosphoglucomutase / phosphopentomutase: 117329781.
  P1,P4-Bis(5'-xanthosyl) tetraphosphate => XTP. P1,P4-Bis(5'-xanthosyl) tetraphosphate + H2O <=> XTP + Xanthosine 5'-phosphate (R02805, EC 3.6.1.17). Catalysed by bis(5'-nucleosidyl)-tetraphosphatase: 117334180.
  XTP => Xanthosine 5'-phosphate. XTP + H2O <=> Xanthosine 5'-phosphate + Diphosphate (R02720, EC 3.6.1.66). Catalysed by XTP/dITP diphosphohydrolase: 117326281.
  dIDP <=> dITP. ATP + dIDP <=> ADP + dITP (R03530, EC 2.7.4.6). Catalysed by nucleoside-diphosphate kinase: 117324114, 117342040; adenylate/nucleoside-diphosphate kinase: 117327230.
  dITP => 2'-Deoxyinosine 5'-phosphate. dITP + H2O <=> 2'-Deoxyinosine 5'-phosphate + Diphosphate (R03531, EC 3.6.1.66). Catalysed by XTP/dITP diphosphohydrolase: 117326281.
  dIDP => 2'-Deoxyinosine 5'-phosphate. dIDP + H2O <=> 2'-Deoxyinosine 5'-phosphate + Orthophosphate (R10235, EC 3.6.1.64). Catalysed by U8 snoRNA-decapping enzyme: 117321138, 117332919.
  Sulfate => Adenylyl sulfate. ATP + Sulfate <=> Diphosphate + Adenylyl sulfate (R00529, EC 2.7.7.4). Catalysed by 3'-phosphoadenosine 5'-phosphosulfate synthase: 117321772.
  Adenylyl sulfate => 3'-Phosphoadenylyl sulfate. ATP + Adenylyl sulfate <=> ADP + 3'-Phosphoadenylyl sulfate (R00509, EC 2.7.1.25). Catalysed by 3'-phosphoadenosine 5'-phosphosulfate synthase: 117321772.

Modules complete in this genome:
  De novo purine biosynthesis, PRPP + glutamine => IMP (M00048)
  Adenine ribonucleotide biosynthesis, IMP => ADP,ATP (M00049)
  Deoxyribonucleotide biosynthesis, ADP/GDP/CDP/UDP => dATP/dGTP/dCTP/dUTP (M00053)
  PRPP biosynthesis, ribose-5P => PRPP (M00005)
  Purine degradation, xanthine => urea (M00546)
  Guanine ribonucleotide degradation, GMP => Urate (M00959)
  Adenine ribonucleotide degradation, AMP => Urate (M00958)
